DNA replication in Marinobacter salinus

Class: Genetic information processing. Proteins placed by automatic annotation (unreviewed entries).

Member: ribonucleoside-diphosphate reductase (EC 1.17.4.1). Genes: BKP64_15520 (A0A1D9GP98), BKP64_15515 (A0A1D9GPL8)
  a 2'-deoxyribonucleoside 5'-diphosphate + [thioredoxin]-disulfide + H2O = a ribonucleoside 5'-diphosphate + [thioredoxin]-dithiol [RHEA:23252]
